One subsystem of EMBL GEMs Gordonia rhizosphera NBRC 16068, a genome-scale metabolic model of Gordonia rhizosphera NBRC 16068: 115 reactions and 59 genes.
The model file names no subsystems; reactions are grouped by the subsystem or pathway that their identifiers have in BiGG, VMH, KEGG or MetaCyc, so a group may be only a fragment of its pathway.

1. 1,2 diacylglycerol transport via flipping (periplasm to cytoplasm, n-C14:0)
   1,2-Diacyl-sn-glycerol (ditetradecanoyl, n-C14:0) [periplasm] → 1,2-Diacyl-sn-glycerol (ditetradecanoyl, n-C14:0) [cytosol]

2. 1,2 diacylglycerol transport via flipping (periplasm to cytoplasm, n-C16:0)
   1,2-Diacyl-sn-glycerol (dihexadecanoyl, n-C16:0) [periplasm] → 1,2-Diacyl-sn-glycerol (dihexadecanoyl, n-C16:0) [cytosol]

3. 1,2 diacylglycerol transport via flipping (periplasm to cytoplasm, n-C18:0)
   1,2-Diacyl-sn-glycerol (dioctadecanoyl, n-C18:0) [periplasm] → 1,2-Diacyl-sn-glycerol (dioctadecanoyl, n-C18:0) [cytosol]

4. 2-Acyl-sn-glycero-3-phosphatidate (n-C12:0) transporter via facilitated diffusion (periplasm)
   2-dodecanoyl-sn-glycerol 3-phosphate [periplasm] → 2-dodecanoyl-sn-glycerol 3-phosphate [cytosol]

5. 2-Acyl-sn-glycero-3-phosphatidate (n-C18:1) transporter via facilitated diffusion (periplasm)
   2-octadec-11-enoyl-sn-glycerol 3-phosphate [periplasm] → 2-octadec-11-enoyl-sn-glycerol 3-phosphate [cytosol]

6. 2-Acyl-sn-glycero-3-phosphoethanolamine (n-C12:0) transporter via facilitated diffusion (periplasm)
   2-Acyl-sn-glycero-3-phosphoethanolamine (n-C12:0) [periplasm] → 2-Acyl-sn-glycero-3-phosphoethanolamine (n-C12:0) [cytosol]

7. 2-Acyl-sn-glycero-3-phosphoethanolamine (n-C14:0) transporter via facilitated diffusion (periplasm)
   2-Acyl-sn-glycero-3-phosphoethanolamine (n-C14:0) [periplasm] → 2-Acyl-sn-glycero-3-phosphoethanolamine (n-C14:0) [cytosol]

8. 2-Acyl-sn-glycero-3-phosphoethanolamine (n-C14:1) transporter via facilitated diffusion (periplasm)
   2-Acyl-sn-glycero-3-phosphoethanolamine (n-C14:1) [periplasm] → 2-Acyl-sn-glycero-3-phosphoethanolamine (n-C14:1) [cytosol]

9. 2-Acyl-sn-glycero-3-phosphoethanolamine (n-C16:0) transporter via facilitated diffusion (periplasm)
   2-Acyl-sn-glycero-3-phosphoethanolamine (n-C16:0) [periplasm] → 2-Acyl-sn-glycero-3-phosphoethanolamine (n-C16:0) [cytosol]

10. 2-Acyl-sn-glycero-3-phosphoethanolamine (n-C16:1) transporter via facilitated diffusion (periplasm)
   2-Acyl-sn-glycero-3-phosphoethanolamine (n-C16:1) [periplasm] → 2-Acyl-sn-glycero-3-phosphoethanolamine (n-C16:1) [cytosol]

11. 2-Acyl-sn-glycero-3-phosphoethanolamine (n-C18:0) transporter via facilitated diffusion (periplasm)
   2-Acyl-sn-glycero-3-phosphoethanolamine (n-C18:0) [periplasm] → 2-Acyl-sn-glycero-3-phosphoethanolamine (n-C18:0) [cytosol]

12. 2-Acyl-sn-glycero-3-phosphoethanolamine (n-C18:1) transporter via facilitated diffusion (periplasm)
   2-Acyl-sn-glycero-3-phosphoethanolamine (n-C18:1) [periplasm] → 2-Acyl-sn-glycero-3-phosphoethanolamine (n-C18:1) [cytosol]

13. 2-Acyl-sn-glycero-3-phosphoglycerol (n-C12:0) transporter via facilitated diffusion (periplasm)
   2-Acyl-sn-glycero-3-phosphoglycerol (n-C12:0) [periplasm] → 2-Acyl-sn-glycero-3-phosphoglycerol (n-C12:0) [cytosol]

14. 2-Acyl-sn-glycero-3-phosphoglycerol (n-C14:0) transporter via facilitated diffusion (periplasm)
   2-Acyl-sn-glycero-3-phosphoglycerol (n-C14:0) [periplasm] → 2-Acyl-sn-glycero-3-phosphoglycerol (n-C14:0) [cytosol]

15. 2-Acyl-sn-glycero-3-phosphoglycerol (n-C14:1) transporter via facilitated diffusion (periplasm)
   2-Acyl-sn-glycero-3-phosphoglycerol (n-C14:1) [periplasm] → 2-Acyl-sn-glycero-3-phosphoglycerol (n-C14:1) [cytosol]

16. 2-Acyl-sn-glycero-3-phosphoglycerol (n-C16:0) transporter via facilitated diffusion (periplasm)
   2-Acyl-sn-glycero-3-phosphoglycerol (n-C16:0) [periplasm] → 2-Acyl-sn-glycero-3-phosphoglycerol (n-C16:0) [cytosol]

17. 2-Acyl-sn-glycero-3-phosphoglycerol (n-C16:1) transporter via facilitated diffusion (periplasm)
   2-Acyl-sn-glycero-3-phosphoglycerol (n-C16:1) [periplasm] → 2-Acyl-sn-glycero-3-phosphoglycerol (n-C16:1) [cytosol]

18. 2-Acyl-sn-glycero-3-phosphoglycerol (n-C18:0) transporter via facilitated diffusion (periplasm)
   2-Acyl-sn-glycero-3-phosphoglycerol (n-C18:0) [periplasm] → 2-Acyl-sn-glycero-3-phosphoglycerol (n-C18:0) [cytosol]

19. 2-Acyl-sn-glycero-3-phosphoglycerol (n-C18:1) transporter via facilitated diffusion (periplasm)
   2-Acyl-sn-glycero-3-phosphoglycerol (n-C18:1) [periplasm] → 2-Acyl-sn-glycero-3-phosphoglycerol (n-C18:1) [cytosol]

20. H+/Isovalerate symport (periplasm)
   H+ [periplasm] + 3-Methylbutanoic acid [periplasm] → H+ [cytosol] + 3-Methylbutanoic acid [cytosol]
   Genes: WP_006329412.1

21. Na+/Isovalerate symport (periplasm)
   Sodium [periplasm] + 3-Methylbutanoic acid [periplasm] → Sodium [cytosol] + 3-Methylbutanoic acid [cytosol]
   Genes: WP_006329412.1

22. 4 hydroxyphenylacetate transport in via proton symport periplasm
   H+ [periplasm] + 4-Hydroxyphenylacetate [periplasm] → H+ [cytosol] + 4-Hydroxyphenylacetate [cytosol]
   Genes: WP_006337703.1

23. Acetate reversible transport via proton symport (periplasm)
   Acetate [periplasm] + H+ [periplasm] ⇌ Acetate [cytosol] + H+ [cytosol]
   Genes: WP_006329412.1

24. Na+/Acetate symport (periplasm)
   Acetate [periplasm] + Sodium [periplasm] ⇌ Acetate [cytosol] + Sodium [cytosol]
   Genes: WP_006329412.1 or WP_006329415.1

25. Allantoin transport in via proton symport (periplasm)
   Allantoin [periplasm] + H+ [periplasm] ⇌ Allantoin [cytosol] + H+ [cytosol]
   Genes: WP_006332443.1

26. Arsenite transporter via sodium antiport (periplasm)
   Arsenite [cytosol] + Sodium [periplasm] → Sodium [cytosol] + Arsenite [periplasm]
   Genes: WP_006339398.1

27. Butyrate transport via proton symport, reversible (periplasm)
   Butyrate (n-C4:0) [periplasm] + H+ [periplasm] ⇌ Butyrate (n-C4:0) [cytosol] + H+ [cytosol]
   Genes: WP_006329412.1

28. Butyrate transport via sodium symport (periplasm)
   Butyrate (n-C4:0) [periplasm] + Sodium [periplasm] → Butyrate (n-C4:0) [cytosol] + Sodium [cytosol]
   Genes: WP_006329412.1

29. Benzoate transport in via proton symport (periplasm)
   H+ [periplasm] + Benzoate [periplasm] → H+ [cytosol] + Benzoate [cytosol]
   Genes: WP_006336168.1

30. Calcium transport via ABC system (periplasm), EC 3.6.3.8
   ATP [cytosol] + H2O [cytosol] + Calcium [periplasm] → ADP [cytosol] + Calcium [cytosol] + H+ [cytosol] + Phosphate [cytosol]
   Genes: WP_006331142.1 or WP_006333039.1

31. L-Cysteinylglycine (Cys-Gly) transport via ABC system (periplasm)
   ATP [cytosol] + H2O [cytosol] + Cys-Gly [periplasm] → ADP [cytosol] + Cys-Gly [cytosol] + H+ [cytosol] + Phosphate [cytosol]
   Genes: (WP_006336949.1 and WP_006339368.1 and WP_006339370.1 and WP_006339371.1 and WP_006339372.1) or (WP_006339368.1 and WP_006339369.1 and WP_006339370.1 and WP_006339371.1 and WP_006339372.1)

32. Choline transport via proton symport (periplasm)
   Choline [periplasm] + H+ [periplasm] → Choline [cytosol] + H+ [cytosol]
   Genes: WP_006338534.1

33. CITt kt
   Citrate [periplasm] + H+ [periplasm] → Citrate [cytosol] + H+ [cytosol]
   Genes: WP_006332933.1

34. D-carnitine outward transport (H+ antiport)
   D-Carnitine [periplasm] + H+ [periplasm] ⇌ D-Carnitine [cytosol] + H+ [cytosol]
   Genes: WP_006334450.1

35. L-carnitine outward transport (H+ antiport)
   L-Carnitine [periplasm] + H+ [periplasm] ⇌ L-Carnitine [cytosol] + H+ [cytosol]
   Genes: WP_006334450.1

36. Crotonobetaine transport via ABC system (periplasm)
   ATP [cytosol] + H2O [cytosol] + Crotonobetaine [periplasm] → ADP [cytosol] + Crotonobetaine [cytosol] + H+ [cytosol] + Phosphate [cytosol]

37. Cronobetaine outward transport (H+ antiport)
   Crotonobetaine [periplasm] + H+ [periplasm] ⇌ Crotonobetaine [cytosol] + H+ [cytosol]
   Genes: WP_006334450.1

38. L-cysteine export via facilitated transport
   L-Cysteine [cytosol] → L-Cysteine [periplasm]
   Genes: WP_083877461.1

39. D-lactate transport via proton symport (periplasm)
   H+ [periplasm] + D-Lactate [periplasm] ⇌ H+ [cytosol] + D-Lactate [cytosol]
   Genes: WP_006335884.1

40. Iron (II) transport via ABC system (GTP) (periplasm)
   GTP [cytosol] + H2O [cytosol] + Fe2+ [periplasm] → Fe2+ [cytosol] + GDP [cytosol] + H+ [cytosol] + Phosphate [cytosol]
   Genes: WP_006332640.1

41. Iron (III) transport via ABC system (GTP) (periplasm)
   GTP [cytosol] + H2O [cytosol] + Fe3+ [periplasm] → Fe3+ [cytosol] + GDP [cytosol] + H+ [cytosol] + Phosphate [cytosol]
   Genes: WP_006332640.1

42. Enterochelin transport2 via ABC system periplasm
   ATP [cytosol] + Enterochelin [cytosol] + H2O [cytosol] → ADP [cytosol] + H+ [cytosol] + Phosphate [cytosol] + Enterochelin [periplasm]
   Genes: WP_006332503.1

43. Enterochelin transport (secretion)
   Enterochelin [cytosol] + H+ [periplasm] → H+ [cytosol] + Enterochelin [periplasm]
   Genes: WP_040530651.1

44. Formamide transport
   Formamide [cytosol] ⇌ Formamide [periplasm]

45. D-galactose transport in via proton symport (periplasm)
   D-Galactose [periplasm] + H+ [periplasm] → D-Galactose [cytosol] + H+ [cytosol]
   Genes: WP_006329502.1 or WP_006331230.1

46. D-gluconate transport via proton symport, reversible (periplasm)
   D-Gluconate [periplasm] + H+ [periplasm] ⇌ D-Gluconate [cytosol] + H+ [cytosol]
   Genes: WP_040533626.1

47. D-glucarate transport via proton symport, reversible (periplasm)
   D-Glucarate [periplasm] + H+ [periplasm] ⇌ D-Glucarate [cytosol] + H+ [cytosol]
   Genes: WP_006337821.1

48. D-glucose transport in via proton symport (periplasm)
   D-Glucose [periplasm] + H+ [periplasm] → D-Glucose [cytosol] + H+ [cytosol]
   Genes: WP_006329502.1 or WP_006331230.1 or WP_006339643.1

49. D-glucuronate transport via proton symport, reversible (periplasm)
   D-Glucuronate [periplasm] + H+ [periplasm] ⇌ D-Glucuronate [cytosol] + H+ [cytosol]
   Genes: WP_006338994.1

50. Glycine betaine transport via proton symport (periplasm)
   Glycine betaine [periplasm] + H+ [periplasm] → Glycine betaine [cytosol] + H+ [cytosol]
   Genes: WP_006334450.1

51. D-glycerate transport via proton symport, reversible (periplasm)
   (R)-Glycerate [periplasm] + H+ [periplasm] ⇌ (R)-Glycerate [cytosol] + H+ [cytosol]
   Genes: WP_006337821.1

52. Glycolate transport via proton symport, reversible (periplasm)
   Glycolate [periplasm] + H+ [periplasm] ⇌ Glycolate [cytosol] + H+ [cytosol]
   Genes: WP_006335884.1

53. Glycolate transport via sodium symport (periplasm)
   Glycolate [periplasm] + Sodium [periplasm] → Glycolate [cytosol] + Sodium [cytosol]
   Genes: WP_006329415.1

54. Reduced glutathione via ABC system (periplasm)
   ATP [cytosol] + H2O [cytosol] + Reduced glutathione [periplasm] → ADP [cytosol] + Reduced glutathione [cytosol] + H+ [cytosol] + Phosphate [cytosol]
   Genes: (WP_006334117.1 and WP_006334130.1 and WP_006339370.1 and WP_051998902.1) or (WP_006334117.1 and WP_006339370.1 and WP_051998902.1 and WP_083877329.1) or (WP_006334130.1 and WP_006336953.1 and WP_006339370.1 and WP_051998902.1) or (WP_006336953.1 and WP_006339370.1 and WP_051998902.1 and WP_083877329.1)

55. H2O transport via diffusion (periplasm)
   H2O [periplasm] ⇌ H2O [cytosol]
   Genes: WP_006335757.1 (can also be spontaneous)

56. Hexanoate transport via proton symport, reversible (periplasm)
   H+ [periplasm] + Hexanoate (n-C6:0) [periplasm] ⇌ H+ [cytosol] + Hexanoate (n-C6:0) [cytosol]

57. L-histidine transport via ABC system (periplasm), EC 3.6.3.21
   ATP [cytosol] + H2O [cytosol] + L-Histidine [periplasm] → ADP [cytosol] + H+ [cytosol] + L-Histidine [cytosol] + Phosphate [cytosol]
   Genes: WP_006336201.1 and WP_040532657.1

58. L-histidine reversible transport via proton symport (periplasm)
   H+ [periplasm] + L-Histidine [periplasm] ⇌ H+ [cytosol] + L-Histidine [cytosol]

59. L-isoleucine transport via ABC system (periplasm)
   ATP [cytosol] + H2O [cytosol] + L-Isoleucine [periplasm] → ADP [cytosol] + H+ [cytosol] + L-Isoleucine [cytosol] + Phosphate [cytosol]
   Genes: WP_006331856.1 and WP_006336140.1 and WP_006336206.1 and WP_006336207.1 and WP_040532322.1

60. Lactose transport via proton aniport (periplasm)
   Lactose [cytosol] + H+ [periplasm] → H+ [cytosol] + Lactose [periplasm]
   Genes: WP_006330430.1 or WP_006332325.1

61. L-leucine transport via ABC system (periplasm)
   ATP [cytosol] + H2O [cytosol] + L-Leucine [periplasm] → ADP [cytosol] + H+ [cytosol] + L-Leucine [cytosol] + Phosphate [cytosol]
   Genes: WP_006331856.1 and WP_006336140.1 and WP_006336206.1 and WP_006336207.1 and WP_040532322.1

62. Manganese (Mn+2) transport in via proton symport (periplasm)
   H+ [periplasm] + Mn2+ [periplasm] → H+ [cytosol] + Mn2+ [cytosol]
   Genes: WP_006329676.1

63. Phosphatidate transport via ABC system (n-C12:0, periplasm)
   ATP [cytosol] + H2O [cytosol] + 1,2-didodecanoyl-sn-glycerol 3-phosphate [cytosol] → ADP [cytosol] + H+ [cytosol] + Phosphate [cytosol] + 1,2-didodecanoyl-sn-glycerol 3-phosphate [periplasm]
   Genes: WP_006330260.1 or WP_040530377.1

64. Phosphatidate transport via ABC system (n-C14:0, periplasm)
   ATP [cytosol] + H2O [cytosol] + 1,2-ditetradecanoyl-sn-glycerol 3-phosphate [cytosol] → ADP [cytosol] + H+ [cytosol] + Phosphate [cytosol] + 1,2-ditetradecanoyl-sn-glycerol 3-phosphate [periplasm]
   Genes: WP_006330260.1 or WP_040530377.1

65. Phosphatidate transport via ABC system (n-C16:0, periplasm)
   ATP [cytosol] + H2O [cytosol] + 1,2-dihexadecanoyl-sn-glycerol 3-phosphate [cytosol] → ADP [cytosol] + H+ [cytosol] + Phosphate [cytosol] + 1,2-dihexadecanoyl-sn-glycerol 3-phosphate [periplasm]
   Genes: WP_006330260.1 or WP_040530377.1

66. Phosphatidate transport via ABC system (n-C18:0, periplasm)
   ATP [cytosol] + H2O [cytosol] + 1,2-dioctadecanoyl-sn-glycerol 3-phosphate [cytosol] → ADP [cytosol] + H+ [cytosol] + Phosphate [cytosol] + 1,2-dioctadecanoyl-sn-glycerol 3-phosphate [periplasm]
   Genes: WP_006330260.1 or WP_040530377.1

67. Phosphatidate transport via ABC system (n-C18:1, periplasm)
   ATP [cytosol] + H2O [cytosol] + 1,2-dioctadec-11-enoyl-sn-glycerol 3-phosphate [cytosol] → ADP [cytosol] + H+ [cytosol] + Phosphate [cytosol] + 1,2-dioctadec-11-enoyl-sn-glycerol 3-phosphate [periplasm]
   Genes: WP_006330260.1 or WP_040530377.1

68. Phenylacetic acid transport via sodium symport MSF
   Sodium [periplasm] + Phenylacetic acid [periplasm] ⇌ Sodium [cytosol] + Phenylacetic acid [cytosol]

69. Phosphatidylethanolamine transport via ABC system (n-C12:0, periplasm)
   ATP [cytosol] + H2O [cytosol] + Phosphatidylethanolamine (didodecanoyl, n-C12:0) [cytosol] → ADP [cytosol] + H+ [cytosol] + Phosphate [cytosol] + Phosphatidylethanolamine (didodecanoyl, n-C12:0) [periplasm]
   Genes: WP_006329319.1 or WP_006330260.1 or WP_040530377.1

70. Phosphatidylethanolamine transport via ABC system (n-C14:0, periplasm)
   ATP [cytosol] + H2O [cytosol] + Phosphatidylethanolamine (ditetradecanoyl, n-C14:0) [cytosol] → ADP [cytosol] + H+ [cytosol] + Phosphate [cytosol] + Phosphatidylethanolamine (ditetradecanoyl, n-C14:0) [periplasm]
   Genes: WP_006330260.1 or WP_040530377.1

71. Phosphatidylethanolamine transport via ABC system (n-C14:1, periplasm)
   ATP [cytosol] + H2O [cytosol] + Phosphatidylethanolamine (ditetradec-7-enoyl, n-C14:1) [cytosol] → ADP [cytosol] + H+ [cytosol] + Phosphate [cytosol] + Phosphatidylethanolamine (ditetradec-7-enoyl, n-C14:1) [periplasm]
   Genes: WP_006330260.1 or WP_040530377.1

72. Phosphatidylethanolamine transport via ABC system (n-C16:0, periplasm)
   ATP [cytosol] + H2O [cytosol] + Phosphatidylethanolamine (dihexadecanoyl, n-C16:0) [cytosol] → ADP [cytosol] + H+ [cytosol] + Phosphate [cytosol] + Phosphatidylethanolamine (dihexadecanoyl, n-C16:0) [periplasm]
   Genes: WP_006329319.1 or WP_006330260.1 or WP_040530377.1

73. Phosphatidylethanolamine transport via ABC system (n-C16:1, periplasm)
   ATP [cytosol] + H2O [cytosol] + Phosphatidylethanolamine (dihexadec-9enoyl, n-C16:1) [cytosol] → ADP [cytosol] + H+ [cytosol] + Phosphate [cytosol] + Phosphatidylethanolamine (dihexadec-9enoyl, n-C16:1) [periplasm]
   Genes: WP_006329319.1 or WP_006330260.1 or WP_040530377.1

74. Phosphatidylethanolamine transport via ABC system (n-C18:0, periplasm)
   ATP [cytosol] + H2O [cytosol] + Phosphatidylethanolamine (dioctadecanoyl, n-C18:0) [cytosol] → ADP [cytosol] + H+ [cytosol] + Phosphate [cytosol] + Phosphatidylethanolamine (dioctadecanoyl, n-C18:0) [periplasm]
   Genes: WP_006329319.1 or WP_006330260.1 or WP_040530377.1

75. Phosphatidylethanolamine transport via ABC system (n-C18:1, periplasm)
   ATP [cytosol] + H2O [cytosol] + Phosphatidylethanolamine (dioctadec-11-enoyl, n-C18:1) [cytosol] → ADP [cytosol] + H+ [cytosol] + Phosphate [cytosol] + Phosphatidylethanolamine (dioctadec-11-enoyl, n-C18:1) [periplasm]
   Genes: WP_006329319.1 or WP_006330260.1 or WP_040530377.1

76. Phosphatidylglycerol transport via ABC system (n-C12:0, periplasm)
   ATP [cytosol] + H2O [cytosol] + Phosphatidylglycerol (didodecanoyl, n-C12:0) [cytosol] → ADP [cytosol] + H+ [cytosol] + Phosphate [cytosol] + Phosphatidylglycerol (didodecanoyl, n-C12:0) [periplasm]
   Genes: WP_006330260.1 or WP_040530377.1

77. Phosphatidylglycerol transport via ABC system (n-C14:0, periplasm)
   ATP [cytosol] + H2O [cytosol] + Phosphatidylglycerol (ditetradecanoyl, n-C14:0) [cytosol] → ADP [cytosol] + H+ [cytosol] + Phosphate [cytosol] + Phosphatidylglycerol (ditetradecanoyl, n-C14:0) [periplasm]
   Genes: WP_006330260.1 or WP_040530377.1

78. Phosphatidylglycerol transport via ABC system (n-C14:1, periplasm)
   ATP [cytosol] + H2O [cytosol] + Phosphatidylglycerol (ditetradec-7-enoyl, n-C14:1) [cytosol] → ADP [cytosol] + H+ [cytosol] + Phosphate [cytosol] + Phosphatidylglycerol (ditetradec-7-enoyl, n-C14:1) [periplasm]
   Genes: WP_006330260.1 or WP_040530377.1

79. Phosphatidylglycerol transport via ABC system (n-C16:0, periplasm)
   ATP [cytosol] + H2O [cytosol] + Phosphatidylglycerol (dihexadecanoyl, n-C16:0) [cytosol] → ADP [cytosol] + H+ [cytosol] + Phosphate [cytosol] + Phosphatidylglycerol (dihexadecanoyl, n-C16:0) [periplasm]
   Genes: WP_006330260.1 or WP_040530377.1

80. Phosphatidylglycerol transport via ABC system (n-C16:1, periplasm)
   ATP [cytosol] + H2O [cytosol] + Phosphatidylglycerol (dihexadec-9-enoyl, n-C16:1) [cytosol] → ADP [cytosol] + H+ [cytosol] + Phosphate [cytosol] + Phosphatidylglycerol (dihexadec-9-enoyl, n-C16:1) [periplasm]
   Genes: WP_006330260.1 or WP_040530377.1

81. Phosphatidylglycerol transport via ABC system (n-C18:0, periplasm)
   ATP [cytosol] + H2O [cytosol] + Phosphatidylglycerol (dioctadecanoyl, n-C18:0) [cytosol] → ADP [cytosol] + H+ [cytosol] + Phosphate [cytosol] + Phosphatidylglycerol (dioctadecanoyl, n-C18:0) [periplasm]
   Genes: WP_006330260.1 or WP_040530377.1

82. Phosphatidylglycerol transport via ABC system (n-C18:1, periplasm)
   ATP [cytosol] + H2O [cytosol] + Phosphatidylglycerol (dioctadec-11-enoyl, n-C18:1) [cytosol] → ADP [cytosol] + H+ [cytosol] + Phosphate [cytosol] + Phosphatidylglycerol (dioctadec-11-enoyl, n-C18:1) [periplasm]
   Genes: WP_006330260.1 or WP_040530377.1

83. Phosphatidylglycerophosphate transport via ABC system (n-C16:0, periplasm)
   ATP [cytosol] + H2O [cytosol] + Phosphatidylglycerophosphate (dihexadecanoyl, n-C16:0) [cytosol] → ADP [cytosol] + H+ [cytosol] + Phosphate [cytosol] + Phosphatidylglycerophosphate (dihexadecanoyl, n-C16:0) [periplasm]
   Genes: WP_006329319.1 or WP_006330260.1 or WP_040530377.1

84. Protoheme transport via ABC system (periplasm), EC 3.6.3.41
   ATP [cytosol] + H2O [cytosol] + Protoheme [cytosol] → ADP [cytosol] + H+ [cytosol] + Phosphate [cytosol] + Protoheme [periplasm]

85. H+/Propionate symporter (periplasm)
   H+ [periplasm] + Propionate (n-C3:0) [periplasm] → H+ [cytosol] + Propionate (n-C3:0) [cytosol]
   Genes: WP_006329412.1

86. Na+/Propionate symporter (periplasm)
   Sodium [periplasm] + Propionate (n-C3:0) [periplasm] → Sodium [cytosol] + Propionate (n-C3:0) [cytosol]
   Genes: WP_006329412.1

87. L-Prolinylglycine (Pro-Gly) transport via ABC system (periplasm)
   ATP [cytosol] + H2O [cytosol] + L-Prolinylglycine [periplasm] → ADP [cytosol] + H+ [cytosol] + Phosphate [cytosol] + L-Prolinylglycine [cytosol]
   Genes: (WP_006336949.1 and WP_006339368.1 and WP_006339370.1 and WP_006339371.1 and WP_006339372.1) or (WP_006339368.1 and WP_006339369.1 and WP_006339370.1 and WP_006339371.1 and WP_006339372.1)

88. L-proline reversible transport via proton symport (periplasm)
   H+ [periplasm] + L-Proline [periplasm] ⇌ H+ [cytosol] + L-Proline [cytosol]
   Genes: WP_006329115.1 or WP_006334450.1

89. Putrescine transport via ABC system (periplasm), EC 3.6.3.31
   ATP [cytosol] + H2O [cytosol] + Putrescine [periplasm] → ADP [cytosol] + H+ [cytosol] + Phosphate [cytosol] + Putrescine [cytosol]
   Genes: WP_006337082.1

90. Putrescine transport in via proton symport
   H+ [periplasm] + Putrescine [periplasm] → H+ [cytosol] + Putrescine [cytosol]
   Genes: WP_006334619.1

91. P XYLtpp
   P-methyltoluene [periplasm] ⇌ P-methyltoluene [cytosol]

92. Pyruvate reversible transport via proton symport (periplasm)
   H+ [periplasm] + Pyruvate [periplasm] ⇌ H+ [cytosol] + Pyruvate [cytosol]
   Genes: WP_006329412.1

93. Pyruvate transport via sodium symport
   Sodium [periplasm] + Pyruvate [periplasm] → Sodium [cytosol] + Pyruvate [cytosol]
   Genes: WP_006329412.1

94. D-ribose transport via ABC system (periplasm), EC 3.6.3.17
   ATP [cytosol] + H2O [cytosol] + D-Ribose [periplasm] → ADP [cytosol] + H+ [cytosol] + Phosphate [cytosol] + D-Ribose [cytosol]
   Genes: WP_006331707.1

95. Salmochelin S4 transport via ABC system periplasm
   ATP [cytosol] + H2O [cytosol] + Salmochelin-S4 [cytosol] → ADP [cytosol] + H+ [cytosol] + Phosphate [cytosol] + Salmochelin-S4 [periplasm]
   Genes: WP_006332503.1

96. Shikimate transport in via proton symport (periplasm)
   H+ [periplasm] + Shikimate [periplasm] → H+ [cytosol] + Shikimate [cytosol]
   Genes: WP_006330402.1

97. D Tartrate facilitated transport periplasm
   D-tartrate [periplasm] ⇌ D-tartrate [cytosol]

98. L-threonine efflux transport via proton antiport (periplasm)
   L-Threonine [cytosol] + H+ [periplasm] → H+ [cytosol] + L-Threonine [periplasm]
   Genes: WP_006332044.1

99. UHBZ1t LPAREN pp RPAREN
   H+ [periplasm] + 4-Hydroxybenzoate [periplasm] ⇌ 4-Hydroxybenzoate [cytosol] + H+ [cytosol]
   Genes: WP_006337566.1

100. Uracil transport in via proton symport (periplasm)
   H+ [periplasm] + Uracil [periplasm] → H+ [cytosol] + Uracil [cytosol]
   Genes: WP_006329315.1

101. L-valine transport via ABC system (periplasm)
   ATP [cytosol] + H2O [cytosol] + L-Valine [periplasm] → ADP [cytosol] + H+ [cytosol] + Phosphate [cytosol] + L-Valine [cytosol]
   Genes: WP_006331856.1 and WP_006336140.1 and WP_006336206.1 and WP_006336207.1 and WP_040532322.1

102. Vanillateproton symport transport
   H+ [periplasm] + Vanillate [periplasm] ⇌ H+ [cytosol] + Vanillate [cytosol]
   Genes: WP_006339022.1

103. Vanillinproton symport transport
   H+ [periplasm] + Vanillin [periplasm] ⇌ H+ [cytosol] + Vanillin [cytosol]
   Genes: WP_006339022.1

104. L-arabinose transport via proton symport (periplasm)
   L-Arabinose [periplasm] + H+ [periplasm] ⇌ L-Arabinose [cytosol] + H+ [cytosol]
   Genes: WP_006329502.1

105. L-arabinose transport via proton antiport (periplasm)
   L-Arabinose [cytosol] + H+ [periplasm] → H+ [cytosol] + L-Arabinose [periplasm]
   Genes: WP_006330430.1 or WP_006332325.1

106. L-arginine transport via ABC system (periplasm), EC 3.6.3.21
   ATP [cytosol] + H2O [cytosol] + L-Arginine [periplasm] → ADP [cytosol] + L-Arginine [cytosol] + H+ [cytosol] + Phosphate [cytosol]
   Genes: WP_006336201.1 and WP_040532657.1

107. L-arginine transport out via proton antiport (cytoplasm to periplasm)
   L-Arginine [cytosol] + H+ [periplasm] → H+ [cytosol] + L-Arginine [periplasm]
   Genes: WP_040532961.1

108. Arsenate reversible transport via symport (periplasm)
   H+ [periplasm] + Arsenate [periplasm] ⇌ Arsenate [cytosol] + H+ [cytosol]

109. Arsenate transporter via sodium antiport (periplasm)
   Arsenate [cytosol] + Sodium [periplasm] → Sodium [cytosol] + Arsenate [periplasm]
   Genes: WP_006339398.1

110. D-arabinose transport via proton symport (periplasm)
   H+ [periplasm] + D Arabinose [periplasm] → H+ [cytosol] + D Arabinose [cytosol]
   Genes: WP_006329502.1

111. D-arabinose transport via proton antiport (periplasm)
   H+ [periplasm] + D Arabinose [cytosol] → H+ [cytosol] + D Arabinose [periplasm]
   Genes: WP_006332325.1 or WP_006338331.1

112. L-lysine transport via ABC system (periplasm), EC 3.6.3.21
   ATP [cytosol] + H2O [cytosol] + L-Lysine [periplasm] → ADP [cytosol] + H+ [cytosol] + L-Lysine [cytosol] + Phosphate [cytosol]
   Genes: WP_006336201.1 and WP_040532657.1

113. L-lysine transport out via proton antiport (cytoplasm to periplasm)
   L-Lysine [cytosol] + H+ [periplasm] → H+ [cytosol] + L-Lysine [periplasm]
   Genes: WP_040532961.1

114. Melibiose transport in via symport (periplasm)
   H+ [periplasm] + Melibiose [periplasm] → H+ [cytosol] + Melibiose [cytosol]
   Genes: WP_006331129.1

115. Melibiose transport in via antiport (periplasm)
   Melibiose [cytosol] + H+ [periplasm] → H+ [cytosol] + Melibiose [periplasm]
   Genes: WP_006330430.1 or WP_006332325.1

Genes: WP_006329412.1, WP_006337703.1, WP_006329415.1, WP_006332443.1, WP_006329502.1, WP_006330430.1, WP_006332325.1, WP_006336201.1, WP_040532657.1, WP_040532961.1, WP_006339398.1, WP_006336168.1, WP_006331142.1, WP_006333039.1, WP_006336949.1, WP_006339368.1, WP_006339370.1, WP_006339371.1, WP_006339372.1, WP_006339369.1, WP_006338534.1, WP_006332933.1, WP_006334450.1, WP_083877461.1, WP_006338331.1, WP_006335884.1, WP_006332640.1, WP_006332503.1, WP_040530651.1, WP_006331230.1, WP_040533626.1, WP_006337821.1, WP_006339643.1, WP_006338994.1, WP_006334117.1, WP_006334130.1, WP_051998902.1, WP_083877329.1, WP_006336953.1, WP_006335757.1, WP_006331856.1, WP_006336140.1, WP_006336206.1, WP_006336207.1, WP_040532322.1, WP_006331129.1, WP_006329676.1, WP_006330260.1, WP_040530377.1, WP_006329319.1, WP_006329115.1, WP_006337082.1, WP_006334619.1, WP_006331707.1, WP_006330402.1, WP_006332044.1, WP_006337566.1, WP_006329315.1, WP_006339022.1

Subsystem: Transport, Inner Membrane